A KEGG organism pathway
Organism: Chryseobacterium taklimakanense (Prokaryotes > Bacteria > Bacteroidota > Chryseobacterium)
The steps and any description are KEGG's general ones. This genome's genes are matched to them by orthology.

Reactions:
  L-Aspartate => 4-Phospho-L-aspartate. ATP + L-Aspartate <=> ADP + 4-Phospho-L-aspartate (R00480, EC 2.7.2.4). Catalysed by aspartate kinase: lysC (4412677_00915), thrA_1 (4412677_01775); bifunctional aspartokinase / homoserine dehydrogenase 1: thrA_2 (4412677_01958).
  Sulfate => Adenylyl sulfate. ATP + Sulfate <=> Diphosphate + Adenylyl sulfate (R00529, EC 2.7.7.4). Catalysed by sulfate adenylyltransferase subunit 1: cysNC (4412677_00451); sulfate adenylyltransferase subunit 2: cysD (4412677_00450).
  Pyruvate + L-Aspartate 4-semialdehyde => (2S,4S)-4-Hydroxy-2,3,4,5-tetrahydrodipicolinate. L-Aspartate 4-semialdehyde + Pyruvate <=> (2S,4S)-4-Hydroxy-2,3,4,5-tetrahydrodipicolinate + H2O (R10147, EC 4.3.3.7). Catalysed by 4-hydroxy-tetrahydrodipicolinate synthase: dapA (4412677_02371).
  (2S,4S)-4-Hydroxy-2,3,4,5-tetrahydrodipicolinate => 2,3,4,5-Tetrahydrodipicolinate. 2,3,4,5-Tetrahydrodipicolinate + NAD+ + H2O <=> (2S,4S)-4-Hydroxy-2,3,4,5-tetrahydrodipicolinate + NADH + H+ (R04198, EC 1.17.1.8). Catalysed by 4-hydroxy-tetrahydrodipicolinate reductase: dapB (4412677_02559).
  (2S,4S)-4-Hydroxy-2,3,4,5-tetrahydrodipicolinate => 2,3,4,5-Tetrahydrodipicolinate. 2,3,4,5-Tetrahydrodipicolinate + NADP+ + H2O <=> (2S,4S)-4-Hydroxy-2,3,4,5-tetrahydrodipicolinate + NADPH + H+ (R04199, EC 1.17.1.8). Catalysed by 4-hydroxy-tetrahydrodipicolinate reductase: dapB.

Other genes on the map:
  asd (4412677_01787): Aspartate-semialdehyde dehydrogenase [K00133; EC 1.2.1.11]

Name of this pathway: Monobactam biosynthesis - Chryseobacterium taklimakanense
KEGG pathway ctak00261
Class: Metabolism > Biosynthesis of other secondary metabolites
